L-serine biosynthesis in Eubacterium barkeri

Class: Amino-acid biosynthesis. Proteins placed by automatic annotation (unreviewed entries).

Sub-pathway: L-serine from 3-phospho-D-glycerate
Step 1 of 3: phosphoglycerate dehydrogenase (EC 1.1.1.95); 2-oxoglutarate reductase (EC 1.1.1.399). Genes: SAMN04488579_1104 (A0A1H3FD58)
  (2R)-3-phosphoglycerate + NAD(+) = 3-phosphooxypyruvate + NADH + H(+) [RHEA:12641]
  (R)-2-hydroxyglutarate + NAD(+) = 2-oxoglutarate + NADH + H(+) [RHEA:49612]
Step 2 of 3: phosphoserine transaminase (EC 2.6.1.52). Genes: serC (SAMN04488579_1105, A0A1H3FCL2)
  O-phospho-L-serine + 2-oxoglutarate = 3-phosphooxypyruvate + L-glutamate [RHEA:14329]
  4-(phosphooxy)-L-threonine + 2-oxoglutarate = (R)-3-hydroxy-2-oxo-4-phosphooxybutanoate + L-glutamate [RHEA:16573]
